# Photosynthesis > photophosphorylation > photosystem II > photosynthetic acclimation > regulatory phosphorylation > protein kinase (STN8)

Organism: Zea mays
Source: MapMan bin assignment (PLAZA 5.0)

Genes assigned to this bin (1):
- LOC100501584 (uncharacterized LOC100501584)

Identifier: 1.1.1.5.1.2
Parent bin: Photosynthesis > photophosphorylation > photosystem II > photosynthetic acclimation > regulatory phosphorylation
